Proteasomal Pup-dependent pathway in Serinicoccus chungangensis

Class: Protein degradation. Proteins placed by automatic annotation (unreviewed entries).

Other members. Genes: pup (AVL62_03870, A0A0W8I732), pafA (AVL62_03875, A0A0W8I801)
